Organism: Arabidopsis thaliana
Source: MapMan bin assignment (MapMan store resource 532)

Genes assigned to this bin (1):
- TAF5 (TBP-associated factor 5)

MapMan bin: RNA biosynthesis > RNA polymerase II-dependent transcription > transcription co-activation > TAF module shared with SAGA/TFIId complexes > component TAF5
Identifier: 15.3.4.1.1
Parent bin: RNA biosynthesis > RNA polymerase II-dependent transcription > transcription co-activation > TAF module shared with SAGA/TFIId complexes
